# Protein biosynthesis > organelle machinery > mitochondrial ribosome biogenesis > mitochondrial ribosome-associated proteins > ribosome biogenesis GTPase (SIN2)

Organism: Cucumis sativus
Source: MapMan bin assignment (MapMan store resource 536)

Genes assigned to this bin (1):
- csav3_4g011840

Identifier: 17.6.1.4.2
Parent bin: Protein biosynthesis > organelle machinery > mitochondrial ribosome biogenesis > mitochondrial ribosome-associated proteins
